Pgr
Organism: Mus musculus (translated from human by orthology)
Evidence: text mining, prediction, high-throughput screens or automatic expansion of pathway diagrams; not curated as such by hand
Identifier: Q00175
Protein name: Progesterone receptor

Text-mined or predicted regulation:
Egf (Pro-epidermal growth factor) acts on Pgr [REACH, Sparser; PMID 17173941, 19357196, 19549591, 32209723]
Fgf7 (Fibroblast growth factor 7) acts on Pgr [REACH; PMID 27852068, 31142340]
Map3k1 acts on Pgr [REACH; PMID 11509655, 12943699]
Dusp6 (Dual specificity protein phosphatase 6) acts on Pgr [Sparser; PMID 23921636]
Fgf2 (Fibroblast growth factor 2) acts on Pgr [REACH; PMID 31142340]
Foxo1 (Forkhead box protein O1) acts on Pgr [REACH; PMID 32209723]
Sfpq (Splicing factor, proline- and glutamine-rich) represses transcription of Pgr [GEREDB; PMID 15668243, 19339282, 19423654]
Arnt (Aryl hydrocarbon receptor nuclear translocator) induces transcription of Pgr [ExTRI; PMID 19325003]
Epas1 (Endothelial PAS domain-containing protein 1) induces transcription of Pgr [ExTRI; PMID 19325003]
Kat5 (Histone acetyltransferase KAT5) induces transcription of Pgr [GEREDB; PMID 10364196]
Ncor1 induces transcription of Pgr [GEREDB; PMID 9544987]
Nono (Non-POU domain-containing octamer-binding protein) represses transcription of Pgr [GEREDB; PMID 19423654]
Nr2f2 (COUP transcription factor 2) induces transcription of Pgr [GEREDB; PMID 17047084]
Transcription factors without a cited paper, each regulates transcription of Pgr: Egr1, Foxa1, Gata3, Stat1, Tfap2c [PAZAR, DoRothEA confidence D]; Mbd2, Pcgf2 [ReMap, DoRothEA confidence D]
Phosphorylation at Ser20 by Mapk3 [PhosphoNetworks]; Mapk1 [PhosphoNetworks]
Phosphorylation at Ser82 by Dusp6 [Sparser; PMID 23921636]
Phosphorylation at Ser131 by Mapk3 [PhosphoNetworks]; Mapk1 [PhosphoNetworks]
Phosphorylation at Ser163 by Mapk3 [PhosphoNetworks]; Mapk1 [PhosphoNetworks]
Phosphorylation at Ser191 by Fgf2 [REACH; PMID 31142340]; Mapk3 [PhosphoNetworks]; Mapk1 [PhosphoNetworks]
Phosphorylation at Ser214 by Mapk3 [PhosphoNetworks]; Mapk1 [PhosphoNetworks]
Phosphorylation at Ser294 by Egf [REACH, Sparser; PMID 17173941, 19357196, 19549591, 32209723]; Map3k1 [REACH; PMID 11509655, 12943699]; Fgf7 [REACH; PMID 27852068, 31142340]; Fgfr2 [REACH; PMID 27852068, 31142340]; Pgr [REACH; PMID 23029355, 28412963]; Fgf2 [REACH; PMID 31142340]; Foxo1 [REACH; PMID 32209723]
Phosphorylation at Ser345 by Egf [REACH; PMID 19357196, 19549591]; Pgr [REACH; PMID 18202149]; Mapk3 [PhosphoNetworks]